# Nitrogen metabolism - Shewanella violacea
KEGG pathway svo00910
Organism: Shewanella violacea (Prokaryotes > Bacteria > other Gammaproteobacteria > Shewanella)
Genes are placed on KEGG's reference pathway by orthology. The organism may not use every step.
Class: Metabolism > Energy metabolism

The biological process of the nitrogen cycle is a complex interplay among different microorganisms catalyzing different reactions, where nitrogen is found in various oxidation states ranging from +5 in nitrate to -3 in ammonia. The core nitrogen cycle involves four reduction pathways and two oxidation pathways. Nitrogen fixation is the process of reducing atmospheric molecular nitrogen to ammonia, a biologically useful reduced form incorporated into amino acids and other vital compounds. The ability of fixing atmospheric nitrogen by the nitrogenase enzyme complex is present in restricted prokaryotes (diazotrophs). The other reduction pathways are assimilatory nitrate reduction and dissimilatory nitrate reduction both for conversion to ammonia, and denitrification. Denitrification is a respiration in which nitrate or nitrite is reduced as a terminal electron acceptor under low oxygen or anoxic conditions, producing gaseous nitrogen compounds (N2, NO and N2O) to the atmosphere. The two oxidation pathways are nitrification and anaerobic ammonium oxidation (anammox). Nitrification is the oxidation of ammonia (NH3) with oxygen into nitrite followed by the oxidation of nitrite into nitrate. The first step is performed by ammonia-oxidizing microorganisms (e.g., Nitrosomonas and Nitrosococcus) and the second step by nitrite-oxidizing microorganisms (e.g., Nitrobacter). Anammox is a biochemical process of oxidizing ammonium (NH4+) into dinitrogen gas (N2) using nitrite as an electron acceptor. It occurs in the anammoxosome, a membrane bound compartment inside the cytoplasm, of anammox bacteria (e.g., Planctomycetes).

Dissimilatory nitrate reduction, nitrate => ammonia (module M00530, complete in this genome)
(1) Nitrate => Nitrite. Nitrite + Acceptor + H2O <=> Nitrate + Reduced acceptor (R00798, EC 1.7.99.-). Catalysed by nitrate reductase (cytochrome): napA (SVI_2424); nitrate reductase (cytochrome), electron transfer subunit: napB (SVI_2423). Alternatively: 2 Ferrocytochrome + Nitrate <=> 2 Ferricytochrome + Nitrite + H2O (R03071, EC 1.9.6.1). Catalysed by nitrate reductase (cytochrome): napA.
(2) Nitrite => Ammonia. Ammonia + 3 NAD+ + 2 H2O <=> Nitrite + 3 NADH + 3 H+ (R00787, EC 1.7.1.15). Catalysed by nitrite reductase (NADH) large subunit: nirB-1 (SVI_2699), nirB-2 (SVI_3519); nitrite reductase (NADH) small subunit: nirD-1 (SVI_2698), nirD-2 (SVI_3520).

Further reactions
Ammonia => L-Glutamine. ATP + L-Glutamate + Ammonia <=> ADP + Orthophosphate + L-Glutamine (R00253, EC 6.3.1.2). Catalysed by glutamine synthetase: glnA (SVI_4119).
L-Glutamate <=> Ammonia. L-Glutamate + NAD+ + H2O <=> 2-Oxoglutarate + Ammonia + NADH + H+ (R00243, EC 1.4.1.2). Catalysed by glutamate dehydrogenase: gdh (SVI_1857).
L-Glutamate <=> Ammonia. L-Glutamate + NADP+ + H2O <=> 2-Oxoglutarate + Ammonia + NADPH + H+ (R00248, EC 1.4.1.13). Catalysed by glutamate synthase (NADPH) large chain: gltB (SVI_0915); glutamate synthase (NADPH) small chain: gltD (SVI_0914).
L-Glutamine => L-Glutamate. 2 L-Glutamate + NADP+ <=> L-Glutamine + 2-Oxoglutarate + NADPH + H+ (R00114, EC 1.4.1.13). Catalysed by glutamate synthase (NADPH) large chain: gltB; glutamate synthase (NADPH) small chain: gltD.
CO2 => HCO3-. HCO3- + H+ <=> CO2 + H2O (R10092, EC 4.2.1.1). Catalysed by carbonic anhydrase: SVI_1930.
Hydroxylamine => Ammonia. Ammonia + NAD+ + H2O <=> Hydroxylamine + NADH + H+ (R00143, EC 1.7.99.1). Catalysed by hydroxylamine reductase: hcp (SVI_0962).
2-Nitropropane => Nitrite. Ethylnitronate + Oxygen + Reduced FMN <=> Acetaldehyde + Nitrite + FMN + H2O (R00025, EC 1.13.12.16). Catalysed by nitronate monooxygenase: SVI_3932, SVI_3938.
Nitrile => Ammonia. Nitrile + 2 H2O <=> Carboxylate + Ammonia (R00540, EC 3.5.5.1). Catalysed by nitrilase: SVI_3911.

Other genes on the map
SVI_2697: nitrate transporter [K02575]

Modules complete in this genome
Dissimilatory nitrate reduction, nitrate => ammonia (M00530)
